Vesicle trafficking > post-Golgi trafficking > clathrin coated vesicle (CCV) machinery > clathrin triskelion structure
Oryza alta, MapMan bin assignment (PLAZA 5.0)

Identifier: 22.3.1.1
Parent bin: Vesicle trafficking > post-Golgi trafficking > clathrin coated vesicle (CCV) machinery
Child terms with annotated genes: Vesicle trafficking > post-Golgi trafficking > clathrin coated vesicle (CCV) machinery > clathrin triskelion structure > heavy chain (4); Vesicle trafficking > post-Golgi trafficking > clathrin coated vesicle (CCV) machinery > clathrin triskelion structure > light chain (6)

Vesicle trafficking > post-Golgi trafficking > clathrin coated vesicle (CCV) machinery > clathrin triskelion structure > heavy chain (4):
GWHGAZTO062320, GWHGAZTO065298, GWHGAZTO013283, GWHGAZTO010083

Vesicle trafficking > post-Golgi trafficking > clathrin coated vesicle (CCV) machinery > clathrin triskelion structure > light chain (6):
- GWHGAZTO091227
- GWHGAZTO089366
- GWHGAZTO046110
- GWHGAZTO073240
- GWHGAZTO043710
- GWHGAZTO032139
